Organism: Verrucomicrobia bacterium IMCC26134, genome GCA_000972765.1 (Verrucomicrobiota); 5 of 5 orthologous groups of one pathway present.

- GcvP1, Glycine cleavage system protein P (pyridoxal-binding), N-terminal domain (COG0403; EC 1.4.4.2): IMCC26134_00425 (AKC83814.1, 955 aa)
  N(6)-[(R)-lipoyl]-L-lysyl-[glycine-cleavage complex H protein] + glycine + H(+) = N(6)-[(R)-S(8)-aminomethyldihydrolipoyl]-L-lysyl-[glycine-cleavage complex H protein] + CO2
- GcvP2, Glycine cleavage system protein P (pyridoxal-binding), C-terminal domain (COG1003; EC 1.4.4.2): IMCC26134_00425 (AKC83814.1, 955 aa)
  N(6)-[(R)-lipoyl]-L-lysyl-[glycine-cleavage complex H protein] + glycine + H(+) = N(6)-[(R)-S(8)-aminomethyldihydrolipoyl]-L-lysyl-[glycine-cleavage complex H protein] + CO2
- GcvT, Glycine cleavage system protein T (aminomethyltransferase) (COG0404; EC 2.1.2.10): IMCC26134_03270 (AKC82046.1, 368 aa)
  N(6)-[(R)-S(8)-aminomethyldihydrolipoyl]-L-lysyl-[protein] + (6S)-5,6,7,8-tetrahydrofolate = N(6)-[(R)-dihydrolipoyl]-L-lysyl-[protein] + (6R)-5,10-methylene-5,6,7,8-tetrahydrofolate + NH4(+)
- GcvH, Glycine cleavage system protein H (lipoate-binding) (COG0509): IMCC26134_03275 (AKC82047.1, 126 aa)
- Lpd, Dihydrolipoyl dehydrogenase (COG1249; EC 1.8.1.4): IMCC26134_03360 (AKC82055.1, 464 aa), IMCC26134_07630 (AKC82673.1, 466 aa), IMCC26134_11750 (AKC83281.1, 482 aa)
  N(6)-[(R)-dihydrolipoyl]-L-lysyl-[protein] + NAD(+) = N(6)-[(R)-lipoyl]-L-lysyl-[protein] + NADH + H(+)

Pathway or system: Glycine cleavage.
